Complex: Predicted complex ZFX-ZFY
Organism: Homo sapiens
Complex Portal accession: CPX-11327

Components:
ZFY (Zinc finger Y-chromosomal protein, UniProt P08048)
ZFX (Zinc finger X-chromosomal protein, UniProt P17010)

hu.MAP: huMAP3_02155.1
Evidence: machine learning method evidence used in automatic assertion (ECO:0008004)